Organism: Agromyces protaetiae. Proteins placed by automatic annotation (unreviewed entries).

Sub-pathway: L-tryptophan from chorismate
Step 2 of 5: anthranilate phosphoribosyltransferase (EC 2.4.2.18). Genes: trpD (ET445_12665, A0A4P6FG31)
  N-(5-phospho-beta-D-ribosyl)anthranilate + diphosphate = 5-phospho-alpha-D-ribose 1-diphosphate + anthranilate [RHEA:11768]
Step 4 of 5: indole-3-glycerol-phosphate synthase (EC 4.1.1.48). Genes: trpC (ET445_11880, A0A4P6FDE3)
  1-(2-carboxyphenylamino)-1-deoxy-D-ribulose 5-phosphate + H(+) = (1S,2R)-1-C-(indol-3-yl)glycerol 3-phosphate + CO2 + H2O [RHEA:23476]
Step 5 of 5: tryptophan synthase (EC 4.2.1.20). Genes: trpB (ET445_11885, A0A4P6FDH8), trpA (ET445_11890, A0A4P6FDT7)
  (1S,2R)-1-C-(indol-3-yl)glycerol 3-phosphate + L-serine = D-glyceraldehyde 3-phosphate + L-tryptophan + H2O [RHEA:10532]

Pathway: L-tryptophan biosynthesis (amino-acid biosynthesis) in Agromyces protaetiae.
